Organism: Marchantia polymorpha
Source: MapMan bin assignment (MapMan store resource 538)

Genes assigned to this bin (1):
- mapoly0014s0161

MapMan bin: Photosynthesis > calvin cycle > ribulose-1,5-bisphosphat carboxylase/oxygenase (RuBisCo) activity > RuBisCo regulation > carboxy-D-arabinitol-1-phosphatase (CA1PP)
Identifier: 1.2.1.3.4
Parent bin: Photosynthesis > calvin cycle > ribulose-1,5-bisphosphat carboxylase/oxygenase (RuBisCo) activity > RuBisCo regulation
